A KEGG organism pathway
Organism: Acidovorax sp. JS42 (Prokaryotes > Bacteria > Betaproteobacteria > Acidovorax)
Genes are placed on KEGG's reference pathway by orthology. The organism may not use every step.

Reaction sequence 1:
(1) L-Valine <=> 3-Methyl-2-oxobutanoic acid. L-Valine + 2-Oxoglutarate <=> 3-Methyl-2-oxobutanoic acid + L-Glutamate (R01214, EC 2.6.1.42). Catalysed by branched-chain amino acid aminotransferase: Ajs_0182.
(2) 3-Methyl-2-oxobutanoic acid => 2-Dehydropantoate. 5,10-Methylenetetrahydrofolate + 3-Methyl-2-oxobutanoic acid + H2O <=> Tetrahydrofolate + 2-Dehydropantoate (R01226, EC 2.1.2.11). Catalysed by 3-methyl-2-oxobutanoate hydroxymethyltransferase: Ajs_3499.
(3) 2-Dehydropantoate <=> (R)-Pantoate. (R)-Pantoate + NADP+ <=> 2-Dehydropantoate + NADPH + H+ (R02472, EC 1.1.1.169). Catalysed by 2-dehydropantoate 2-reductase: Ajs_3139.
(4) New starting compound: L-Aspartate => beta-Alanine. L-Aspartate <=> beta-Alanine + CO2 (R00489, EC 4.1.1.11). Catalysed by aspartate 1-decarboxylase: Ajs_3494.
(5) (R)-Pantoate + beta-Alanine => Pantothenate. ATP + (R)-Pantoate + beta-Alanine <=> AMP + Diphosphate + Pantothenate (R02473, EC 6.3.2.1). Catalysed by pantoate--beta-alanine ligase: Ajs_3500.

Reaction sequence 2:
(1) Pantothenate => D-4'-Phosphopantothenate. ATP + Pantothenate <=> ADP + D-4'-Phosphopantothenate (R03018, EC 2.7.1.33). Catalysed by type III pantothenate kinase: Ajs_0534.
(2) D-4'-Phosphopantothenate => (R)-4'-Phosphopantothenoyl-L-cysteine. CTP + D-4'-Phosphopantothenate + L-Cysteine <=> CMP + Diphosphate + (R)-4'-Phosphopantothenoyl-L-cysteine (R04231, EC 6.3.2.5). Catalysed by phosphopantothenoylcysteine decarboxylase / phosphopantothenate---cysteine ligase: Ajs_1001.
(3) (R)-4'-Phosphopantothenoyl-L-cysteine => Pantetheine 4'-phosphate. (R)-4'-Phosphopantothenoyl-L-cysteine <=> Pantetheine 4'-phosphate + CO2 (R03269, EC 4.1.1.36). Catalysed by phosphopantothenoylcysteine decarboxylase / phosphopantothenate---cysteine ligase: Ajs_1001.
(4) Pantetheine 4'-phosphate <=> Dephospho-CoA. ATP + Pantetheine 4'-phosphate <=> Diphosphate + Dephospho-CoA (R03035, EC 2.7.7.3). Catalysed by pantetheine-phosphate adenylyltransferase: Ajs_3516.
(5) Dephospho-CoA => CoA. ATP + Dephospho-CoA <=> ADP + CoA (R00130, EC 2.7.1.24). Catalysed by dephospho-CoA kinase: Ajs_0802.

Further reactions:
- 3-Aminopropanal => beta-Alanine. 3-Aminopropanal + NAD+ + H2O <=> beta-Alanine + NADH + H+ (R00904, EC 1.2.1.3). Catalysed by aldehyde dehydrogenase (NAD+): Ajs_1756.
- CoA + Apo-[acyl-carrier protein] => Acyl-carrier protein + Adenosine 3',5'-bisphosphate. CoA + Apo-[acyl-carrier protein] <=> Adenosine 3',5'-bisphosphate + Acyl-carrier protein (R01625, EC 2.7.8.7, 2.7.8.-). Catalysed by holo-[acyl-carrier protein] synthase: Ajs_3262; 4'-phosphopantetheinyl transferase: Ajs_3071.
- Pyruvate => (S)-2-Acetolactate. (S)-2-Acetolactate + CO2 <=> 2 Pyruvate (R00226, EC 2.2.1.6). Catalysed by acetolactate synthase I/II/III large subunit: Ajs_1769, Ajs_2520, Ajs_3488; acetolactate synthase I/III small subunit: Ajs_1770.
- (S)-2-Acetolactate => (R)-2,3-Dihydroxy-3-methylbutanoate. (R)-2,3-Dihydroxy-3-methylbutanoate + NADP+ <=> (S)-2-Acetolactate + NADPH + H+ (R04439, EC 1.1.1.86). Catalysed by ketol-acid reductoisomerase: Ajs_1771.
- (R)-2,3-Dihydroxy-3-methylbutanoate => 3-Methyl-2-oxobutanoic acid. (R)-2,3-Dihydroxy-3-methylbutanoate <=> 3-Methyl-2-oxobutanoic acid + H2O (R04441, EC 4.2.1.9). Catalysed by dihydroxy-acid dehydratase: Ajs_1071, Ajs_1072.
- 3-Ureidopropionate => beta-Alanine. 3-Ureidopropionate + H2O <=> beta-Alanine + CO2 + Ammonia (R00905, EC 3.5.1.6). Catalysed by beta-ureidopropionase / N-carbamoyl-L-amino-acid hydrolase: Ajs_1115.
- Pantetheine => Pantetheine 4'-phosphate. ATP + Pantetheine <=> ADP + Pantetheine 4'-phosphate (R02971, EC 2.7.1.33). Catalysed by type III pantothenate kinase: Ajs_0534.
- N-((R)-Pantothenoyl)-L-cysteine => (R)-4'-Phosphopantothenoyl-L-cysteine. ATP + N-((R)-Pantothenoyl)-L-cysteine <=> ADP + (R)-4'-Phosphopantothenoyl-L-cysteine (R04391, EC 2.7.1.33). Catalysed by type III pantothenate kinase: Ajs_0534.

Compounds on the reference map, across all species:
CoA; Pyruvate; L-Aspartate; Adenosine 3',5'-bisphosphate; L-Cysteine; beta-Alanine; Uracil; 3-Methyl-2-oxobutanoic acid; L-Valine; Acyl-carrier protein; 5,6-Dihydrouracil; (R)-Pantoate; Spermine; Pantetheine; Pantothenate; Dephospho-CoA; 2-Dehydropantoate; (R)-4-Dehydropantoate; (R)-3,3-Dimethylmalate; Pantetheine 4'-phosphate; 3-Ureidopropionate; D-4'-Phosphopantothenate; Apo-[acyl-carrier protein]; N-((R)-Pantothenoyl)-L-cysteine; (R)-2,3-Dihydroxy-3-methylbutanoate; (R)-4'-Phosphopantothenoyl-L-cysteine; 3-Aminopropanal; Pantothenol; (S)-2-Acetolactate; (R)-4-Phosphopantoate

Name of this pathway: Pantothenate and CoA biosynthesis - Acidovorax sp. JS42
KEGG pathway ajs00770
Class: Metabolism > Metabolism of cofactors and vitamins

Modules complete in this genome:
- Valine/isoleucine biosynthesis, pyruvate => valine / 2-oxobutanoate => isoleucine (M00019)
- Pantothenate biosynthesis, valine/L-aspartate => pantothenate (M00119)
- Coenzyme A biosynthesis, pantothenate => CoA (M00120)

Related pathways:
- Glycolysis / Gluconeogenesis; Pyrimidine metabolism; Alanine, aspartate and glutamate metabolism; Cysteine and methionine metabolism; Arginine and proline metabolism; beta-Alanine metabolism; Propanoate metabolism
